Organism: Stachybotrys elegans. Proteins placed by automatic annotation (unreviewed entries).

Member: pyridoxal 5'-phosphate synthase (glutamine hydrolyzing) (EC 4.3.3.6). Genes: B0I35DRAFT_356867 (A0A8K0SQY6)
  aldehydo-D-ribose 5-phosphate + D-glyceraldehyde 3-phosphate + L-glutamine = pyridoxal 5'-phosphate + L-glutamate + phosphate + 3 H2O + H(+) [RHEA:31507]

Pathway: pyridoxal 5'-phosphate biosynthesis (cofactor biosynthesis) in Stachybotrys elegans.
